Phosphatidylethanolamine biosynthesis in Rufibacter immobilis

Class: Phospholipid metabolism. Proteins placed by automatic annotation (unreviewed entries).

Sub-pathway: phosphatidylethanolamine from CDP-diacylglycerol
Step 2 of 2: phosphatidylserine decarboxylase (EC 4.1.1.65). Genes: psd (EFA69_12465, A0A3M9MXN6)
  a 1,2-diacyl-sn-glycero-3-phospho-L-serine + H(+) = a 1,2-diacyl-sn-glycero-3-phosphoethanolamine + CO2 [RHEA:20828]
